Pathway: Lysine degradation - Gimesia alba
KEGG pathway gaz00310
Organism: Gimesia alba (Prokaryotes > Bacteria > Planctomycetota > Gimesia)
Derived from the reference map by orthology, which does not show that the pathway is active here.
Only part of this genome's gene assignments is listed here.
Class: Metabolism > Amino acid metabolism

Reactions:
* (S)-2-Hydroxyglutarate => 2-Oxoglutarate. (S)-2-Hydroxyglutarate + Quinone <=> 2-Oxoglutarate + Hydroquinone (R12217, EC 1.1.5.13). Catalysed by (S)-2-hydroxyglutarate dehydrogenase: lhgO (Pan241w_42650).
* Acetoacetyl-CoA => Acetyl-CoA. 2 Acetyl-CoA <=> CoA + Acetoacetyl-CoA (R00238, EC 2.3.1.9). Catalysed by acetyl-CoA C-acetyltransferase: thlA (Pan241w_36220).
* L-2-Aminoadipate 6-semialdehyde <=> L-2-Aminoadipate (R13037). Catalysed by L-aminoadipate-semialdehyde dehydrogenase: gabD (Pan241w_16630).
* [Dihydrolipoyllysine-residue succinyltransferase] S-glutaryldihydrolipoyllysine => Glutaryl-CoA. Glutaryl-CoA + Enzyme N6-(dihydrolipoyl)lysine <=> CoA + [Dihydrolipoyllysine-residue succinyltransferase] S-glutaryldihydrolipoyllysine (R02571, EC 2.3.1.61). Catalysed by 2-oxoglutarate dehydrogenase E2 component (dihydrolipoamide succinyltransferase): sucB (Pan241w_44610).
* Enzyme N6-(dihydrolipoyl)lysine => Enzyme N6-(lipoyl)lysine. Enzyme N6-(dihydrolipoyl)lysine + NAD+ <=> Enzyme N6-(lipoyl)lysine + NADH + H+ (R07618, EC 1.8.1.4). Catalysed by dihydrolipoyl dehydrogenase: lpdA (Pan241w_35300), lpd (Pan241w_44620).
* 4-Trimethylammoniobutanal => 4-Trimethylammoniobutanoate. 4-Trimethylammoniobutanal + NAD+ + H2O <=> 4-Trimethylammoniobutanoate + NADH + H+ (R03283, EC 1.2.1.3). Catalysed by aldehyde dehydrogenase (NAD+): puuC (Pan241w_31230), feaB (Pan241w_39660).
